ASB10
Organism: Homo sapiens
Evidence: text mining, prediction, high-throughput screens or automatic expansion of pathway diagrams; not curated as such by hand
Identifier: Q8WXI3
Protein name: Ankyrin repeat and SOCS box protein 10

Text-mined or predicted regulation:
Transcription factors without a cited paper, each regulates transcription of ASB10: CTCF, E2F1, EGR1 [PAZAR, DoRothEA confidence D]

Intercellular roles and location: intracellular